Lipoic acid metabolism - Vibrio cyclitrophicus
KEGG pathway vcc00785
Organism: Vibrio cyclitrophicus (Prokaryotes > Bacteria > other Gammaproteobacteria > Vibrio)
The steps and any description are KEGG's general ones. This genome's genes are matched to them by orthology.
Class: Metabolism > Metabolism of cofactors and vitamins

[Pyruvate oxidation, pyruvate => acetyl-CoA (module M00307, complete in this genome)]
1) Pyruvate + Thiamin diphosphate => 2-(alpha-Hydroxyethyl)thiamine diphosphate. Pyruvate + Thiamin diphosphate <=> 2-(alpha-Hydroxyethyl)thiamine diphosphate + CO2 (R00014, EC 1.2.4.1). Catalysed by pyruvate dehydrogenase E1 component: aceE (FAZ90_02810).
2) 2-(alpha-Hydroxyethyl)thiamine diphosphate + Enzyme N6-(lipoyl)lysine <=> [Dihydrolipoyllysine-residue acetyltransferase] S-acetyldihydrolipoyllysine + Thiamin diphosphate (R03270, EC 1.2.4.1). Catalysed by pyruvate dehydrogenase E1 component: aceE.
3) [Dihydrolipoyllysine-residue acetyltransferase] S-acetyldihydrolipoyllysine => Acetyl-CoA + Enzyme N6-(dihydrolipoyl)lysine. Acetyl-CoA + Enzyme N6-(dihydrolipoyl)lysine <=> CoA + [Dihydrolipoyllysine-residue acetyltransferase] S-acetyldihydrolipoyllysine (R02569, EC 2.3.1.12). Catalysed by pyruvate dehydrogenase E2 component (dihydrolipoyllysine-residue acetyltransferase): aceF (FAZ90_02815).
- Alternative to steps 1-3: Pyruvate => Acetyl-CoA. Pyruvate + CoA + NAD+ <=> Acetyl-CoA + CO2 + NADH + H+ (R00209, EC 1.2.1.104). Catalysed by pyruvate dehydrogenase E1 component: aceE; dihydrolipoyl dehydrogenase: FAZ90_01225, lpdA (FAZ90_02820); pyruvate dehydrogenase E2 component (dihydrolipoyllysine-residue acetyltransferase): aceF.
4) Enzyme N6-(dihydrolipoyl)lysine <=> Enzyme N6-(lipoyl)lysine. Enzyme N6-(dihydrolipoyl)lysine + NAD+ <=> Enzyme N6-(lipoyl)lysine + NADH + H+ (R07618, EC 1.8.1.4). Catalysed by dihydrolipoyl dehydrogenase: FAZ90_01225, lpdA.

[Lipoic acid biosynthesis, plants and bacteria, octanoyl-ACP => dihydrolipoyl-E2/H (module M00881, complete in this genome)]
1) Octanoyl-[acp] => [Lipoyl-carrier protein E2]-N6-octanoyl-L-lysine. Octanoyl-[acp] + Lipoyl-carrier protein E2 <=> [Lipoyl-carrier protein E2]-N6-octanoyl-L-lysine + Acyl-carrier protein (R12427, EC 2.3.1.181). Catalysed by lipoyl(octanoyl) transferase: lipB (FAZ90_11460).
2) [Lipoyl-carrier protein E2]-N6-octanoyl-L-lysine => Enzyme N6-(dihydrolipoyl)lysine. [Lipoyl-carrier protein E2]-N6-octanoyl-L-lysine + [Fe-S] cluster scaffold protein carrying a [4Fe-4S]2+ cluster + 2 S-Adenosyl-L-methionine + 2 Reduced [2Fe-2S] ferredoxin + 8 H+ <=> Enzyme N6-(dihydrolipoyl)lysine + [Fe-S] cluster scaffold protein + 2 Hydrogen sulfide + 4 Fe2+ + 2 L-Methionine + 2 5'-Deoxyadenosine + 2 Oxidized [2Fe-2S] ferredoxin (R12423, EC 2.8.1.8). Catalysed by lipoyl synthase: lipA (FAZ90_11465).
3) From the substrate of step 1: Octanoyl-[acp] => [Glycine cleavage system H]-N6-octanoyl-L-lysine. Octanoyl-[acp] + Glycine cleavage system H <=> [Glycine cleavage system H]-N6-octanoyl-L-lysine + Acyl-carrier protein (R12428, EC 2.3.1.181). Catalysed by lipoyl(octanoyl) transferase: lipB.
4) [Glycine cleavage system H]-N6-octanoyl-L-lysine => Dihydrolipoylprotein. [Glycine cleavage system H]-N6-octanoyl-L-lysine + [Fe-S] cluster scaffold protein carrying a [4Fe-4S]2+ cluster + 2 S-Adenosyl-L-methionine + 2 Reduced [2Fe-2S] ferredoxin + 8 H+ <=> Dihydrolipoylprotein + [Fe-S] cluster scaffold protein + 2 Hydrogen sulfide + 4 Fe2+ + 2 L-Methionine + 2 5'-Deoxyadenosine + 2 Oxidized [2Fe-2S] ferredoxin (R12424, EC 2.8.1.8). Catalysed by lipoyl synthase: lipA.

[Glycine cleavage system (module M00621, complete in this genome)]
1) Glycine + Lipoylprotein <=> [Protein]-S8-aminomethyldihydrolipoyllysine + CO2 (R03425, EC 1.4.4.2). Catalysed by glycine cleavage system P protein (glycine dehydrogenase): gcvP (FAZ90_22470).
2) [Protein]-S8-aminomethyldihydrolipoyllysine + Tetrahydrofolate <=> Dihydrolipoylprotein + 5,10-Methylenetetrahydrofolate + Ammonia (R04125, EC 2.1.2.10). Catalysed by glycine cleavage system T protein (aminomethyltransferase): gcvT (FAZ90_22450).
3) Dihydrolipoylprotein <=> Lipoylprotein. Dihydrolipoylprotein + NAD+ <=> Lipoylprotein + NADH + H+ (R03815, EC 1.8.1.4). Catalysed by dihydrolipoyl dehydrogenase: FAZ90_01225, lpdA.
4) From the substrate of step 2: Glycine + Tetrahydrofolate => Ammonia + 5,10-Methylenetetrahydrofolate. Glycine + Tetrahydrofolate + NAD+ <=> 5,10-Methylenetetrahydrofolate + Ammonia + CO2 + NADH + H+ (R01221, EC 1.4.1.27). Catalysed by glycine cleavage system P protein (glycine dehydrogenase): gcvP; dihydrolipoyl dehydrogenase: FAZ90_01225, lpdA; glycine cleavage system T protein (aminomethyltransferase): gcvT; glycine cleavage system H protein: gcvH (FAZ90_22465).

[Further reactions]
- 2-Oxoglutarate + Thiamin diphosphate => 3-Carboxy-1-hydroxypropyl-ThPP. 2-Oxoglutarate + Thiamin diphosphate <=> 3-Carboxy-1-hydroxypropyl-ThPP + CO2 (R00621, EC 1.2.4.2). Catalysed by 2-oxoglutarate dehydrogenase E1 component: sucA (FAZ90_04365).
- 3-Carboxy-1-hydroxypropyl-ThPP + Enzyme N6-(lipoyl)lysine <=> [Dihydrolipoyllysine-residue succinyltransferase] S-succinyldihydrolipoyllysine + Thiamin diphosphate (R03316, EC 1.2.4.2). Catalysed by 2-oxoglutarate dehydrogenase E1 component: sucA.
- [Dihydrolipoyllysine-residue succinyltransferase] S-glutaryldihydrolipoyllysine => Enzyme N6-(dihydrolipoyl)lysine + Glutaryl-CoA. Glutaryl-CoA + Enzyme N6-(dihydrolipoyl)lysine <=> CoA + [Dihydrolipoyllysine-residue succinyltransferase] S-glutaryldihydrolipoyllysine (R02571, EC 2.3.1.61). Catalysed by 2-oxoglutarate dehydrogenase E2 component (dihydrolipoamide succinyltransferase): odhB (FAZ90_04370).
- [Dihydrolipoyllysine-residue succinyltransferase] S-succinyldihydrolipoyllysine => Succinyl-CoA + Enzyme N6-(dihydrolipoyl)lysine. Succinyl-CoA + Enzyme N6-(dihydrolipoyl)lysine <=> CoA + [Dihydrolipoyllysine-residue succinyltransferase] S-succinyldihydrolipoyllysine (R02570, EC 2.3.1.61). Catalysed by 2-oxoglutarate dehydrogenase E2 component (dihydrolipoamide succinyltransferase): odhB.

[Modules complete in this genome]
- Glycine cleavage system (M00621)
- Pyruvate oxidation, pyruvate => acetyl-CoA (M00307)
- Lipoic acid biosynthesis, plants and bacteria, octanoyl-ACP => dihydrolipoyl-E2/H (M00881)
